Pathway: Valine, leucine and isoleucine biosynthesis - Blautia hydrogenotrophica
KEGG pathway bhv00290
Organism: Blautia hydrogenotrophica (Prokaryotes > Bacteria > Clostridia > Blautia)
Genes are placed on KEGG's reference pathway by orthology. The organism may not use every step.
Class: Metabolism > Amino acid metabolism

Valine/isoleucine biosynthesis, pyruvate => valine / 2-oxobutanoate => isoleucine (module M00019, complete in this genome)
Step 1: Pyruvate => (S)-2-Acetolactate. (S)-2-Acetolactate + CO2 <=> 2 Pyruvate (R00226, EC 2.2.1.6). Catalysed by acetolactate synthase I/II/III large subunit: ilvB1 (BLHYD_18740); acetolactate synthase I/III small subunit: ilvH (BLHYD_21800).
Step 2: (S)-2-Acetolactate <=> 3-Hydroxy-3-methyl-2-oxobutanoic acid (R05071, EC 1.1.1.86). Catalysed by ketol-acid reductoisomerase: ilvC (BLHYD_21790).
Step 3: 3-Hydroxy-3-methyl-2-oxobutanoic acid <=> (R)-2,3-Dihydroxy-3-methylbutanoate. (R)-2,3-Dihydroxy-3-methylbutanoate + NADP+ <=> 3-Hydroxy-3-methyl-2-oxobutanoic acid + NADPH + H+ (R04440, EC 1.1.1.86). Catalysed by ketol-acid reductoisomerase: ilvC.
* Alternative to steps 2-3: (S)-2-Acetolactate => (R)-2,3-Dihydroxy-3-methylbutanoate. (R)-2,3-Dihydroxy-3-methylbutanoate + NADP+ <=> (S)-2-Acetolactate + NADPH + H+ (R04439, EC 1.1.1.86). Catalysed by ketol-acid reductoisomerase: ilvC.
Step 4: (R)-2,3-Dihydroxy-3-methylbutanoate => 3-Methyl-2-oxobutanoic acid. (R)-2,3-Dihydroxy-3-methylbutanoate <=> 3-Methyl-2-oxobutanoic acid + H2O (R04441, EC 4.2.1.9). Catalysed by dihydroxy-acid dehydratase: ilvD_1 (BLHYD_07930), ilvD_2 (BLHYD_18750).
Step 5: 3-Methyl-2-oxobutanoic acid => L-Valine. L-Valine + 2-Oxoglutarate <=> 3-Methyl-2-oxobutanoic acid + L-Glutamate (R01214, EC 2.6.1.42). Catalysed by branched-chain amino acid aminotransferase: ilvE_1 (BLHYD_05180), ilvE_2 (BLHYD_17410).
Step 6: New starting compound: 2-Oxobutanoate => (S)-2-Aceto-2-hydroxybutanoate. Pyruvate + 2-Oxobutanoate <=> (S)-2-Aceto-2-hydroxybutanoate + CO2 (R08648, EC 2.2.1.6). Catalysed by acetolactate synthase I/II/III large subunit: ilvB1; acetolactate synthase I/III small subunit: ilvH.
Step 7: (S)-2-Aceto-2-hydroxybutanoate <=> (R)-3-Hydroxy-3-methyl-2-oxopentanoate (R05069, EC 1.1.1.86). Catalysed by ketol-acid reductoisomerase: ilvC.
Step 8: (R)-3-Hydroxy-3-methyl-2-oxopentanoate <=> (R)-2,3-Dihydroxy-3-methylpentanoate. (R)-2,3-Dihydroxy-3-methylpentanoate + NADP+ <=> (R)-3-Hydroxy-3-methyl-2-oxopentanoate + NADPH + H+ (R05068, EC 1.1.1.86). Catalysed by ketol-acid reductoisomerase: ilvC.
Step 9: (R)-2,3-Dihydroxy-3-methylpentanoate => (S)-3-Methyl-2-oxopentanoic acid. (R)-2,3-Dihydroxy-3-methylpentanoate <=> (S)-3-Methyl-2-oxopentanoic acid + H2O (R05070, EC 4.2.1.9). Catalysed by dihydroxy-acid dehydratase: ilvD_1, ilvD_2.
Step 10: (S)-3-Methyl-2-oxopentanoic acid => L-Isoleucine. L-Isoleucine + 2-Oxoglutarate <=> (S)-3-Methyl-2-oxopentanoic acid + L-Glutamate (R02199, EC 2.6.1.42). Catalysed by branched-chain amino acid aminotransferase: ilvE_1, ilvE_2.

Leucine biosynthesis, 2-oxoisovalerate => 2-oxoisocaproate (module M00432, complete in this genome)
Step 1: 3-Methyl-2-oxobutanoic acid + Acetyl-CoA => alpha-Isopropylmalate. alpha-Isopropylmalate + CoA <=> Acetyl-CoA + 3-Methyl-2-oxobutanoic acid + H2O (R01213, EC 2.3.3.13). Catalysed by 2-isopropylmalate synthase: leuA (BLHYD_21560).
Step 2: alpha-Isopropylmalate <=> (2R,3S)-3-Isopropylmalate. alpha-Isopropylmalate <=> 2-Isopropylmaleate + H2O (R03968, EC 4.2.1.33). Catalysed by 3-isopropylmalate/(R)-2-methylmalate dehydratase large subunit: dmdA (BLHYD_21760); 3-isopropylmalate/(R)-2-methylmalate dehydratase small subunit: dmdB (BLHYD_21750). Then: (2R,3S)-3-Isopropylmalate <=> 2-Isopropylmaleate + H2O (R04001, EC 4.2.1.33). Catalysed by 3-isopropylmalate/(R)-2-methylmalate dehydratase large subunit: dmdA; 3-isopropylmalate/(R)-2-methylmalate dehydratase small subunit: dmdB.
Step 3: (2R,3S)-3-Isopropylmalate => 4-Methyl-2-oxopentanoate. (2R,3S)-3-Isopropylmalate + NAD+ <=> (2S)-2-Isopropyl-3-oxosuccinate + NADH + H+ (R04426, EC 1.1.1.85). Catalysed by 3-isopropylmalate dehydrogenase: leuB (BLHYD_18760). Then: 4-Methyl-2-oxopentanoate + CO2 <=> (2S)-2-Isopropyl-3-oxosuccinate (R01652). Non-enzymatic.

Isoleucine biosynthesis, pyruvate => 2-oxobutanoate (module M00535, partly present)
Step 1: Pyruvate => (R)-2-Methylmalate. Reaction R07399. No gene is listed for this step.
Step 2: (R)-2-Methylmalate => 2-Methylmaleate. (R)-2-Methylmalate <=> 2-Methylmaleate + H2O (R03896, EC 4.2.1.35). Catalysed by 3-isopropylmalate/(R)-2-methylmalate dehydratase large subunit: dmdA; 3-isopropylmalate/(R)-2-methylmalate dehydratase small subunit: dmdB.
Step 3: 2-Methylmaleate => D-erythro-3-Methylmalate. 2-Methylmaleate + H2O <=> D-erythro-3-Methylmalate (R03898, EC 4.2.1.35). Catalysed by 3-isopropylmalate/(R)-2-methylmalate dehydratase large subunit: dmdA; 3-isopropylmalate/(R)-2-methylmalate dehydratase small subunit: dmdB.
Step 4: D-erythro-3-Methylmalate => 2-Oxobutanoate. 2-Oxobutanoate + CO2 + NADH + H+ <=> D-erythro-3-Methylmalate + NAD+ (R00994, EC 1.1.1.85). Catalysed by 3-isopropylmalate dehydrogenase: leuB.

Further reactions
* L-Threonine => 2-Oxobutanoate. L-Threonine <=> 2-Oxobutanoate + Ammonia (R00996, EC 4.3.1.19). Catalysed by threonine dehydratase: tdcB (BLHYD_15020).
* 3-Methyl-2-oxobutanoic acid <=> L-Valine. L-Valine + Pyruvate <=> 3-Methyl-2-oxobutanoic acid + L-Alanine (R01215, EC 2.6.1.66). Catalysed by alanine-synthesizing transaminase: alaA (BLHYD_12950).
* L-Leucine <=> 4-Methyl-2-oxopentanoate. L-Leucine + 2-Oxoglutarate <=> 4-Methyl-2-oxopentanoate + L-Glutamate (R01090, EC 2.6.1.42). Catalysed by branched-chain amino acid aminotransferase: ilvE_1, ilvE_2.

Compounds on the reference map, across all species
Pyruvate; Acetyl-CoA; 2-Oxobutanoate; L-Leucine; 3-Methyl-2-oxobutanoic acid; L-Valine; L-Threonine; 4-Methyl-2-oxopentanoate; L-Isoleucine; (S)-3-Methyl-2-oxopentanoic acid; 2-Methylmaleate; alpha-Isopropylmalate; (R)-2-Methylmalate; 2-Isopropylmaleate; 3-Hydroxy-3-methyl-2-oxobutanoic acid; (2S)-2-Isopropyl-3-oxosuccinate; (R)-2,3-Dihydroxy-3-methylbutanoate; (2R,3S)-3-Isopropylmalate; (S)-2-Aceto-2-hydroxybutanoate; (R)-2,3-Dihydroxy-3-methylpentanoate; (S)-2-Acetolactate; D-erythro-3-Methylmalate; (R)-3-Hydroxy-3-methyl-2-oxopentanoate

Modules complete in this genome
* Valine/isoleucine biosynthesis, pyruvate => valine / 2-oxobutanoate => isoleucine (M00019)
* Isoleucine biosynthesis, threonine => 2-oxobutanoate => isoleucine (M00570)
* Leucine biosynthesis, 2-oxoisovalerate => 2-oxoisocaproate (M00432)

Related pathways
* Glycine, serine and threonine metabolism; Valine, leucine and isoleucine degradation; Pyruvate metabolism
